Organism: Flavobacterium profundi. Proteins placed by automatic annotation (unreviewed entries).

Sub-pathway: CoA from (R)-pantothenate
Step 1 of 5: pantothenate kinase (EC 2.7.1.33). Genes: coaX (GOQ30_16380, A0A6I4IUY1)
  (R)-pantothenate + ATP = (R)-4'-phosphopantothenate + ADP + H(+) [RHEA:16373]
Step 3 of 5: phosphopantothenoylcysteine decarboxylase (EC 4.1.1.36); phosphopantothenate--cysteine ligase (CTP) (EC 6.3.2.5). Genes: coaBC (GOQ30_14380, A0A6I4ITZ2)
  N-[(R)-4-phosphopantothenoyl]-L-cysteine + H(+) = (R)-4'-phosphopantetheine + CO2 [RHEA:16793]
  (R)-4'-phosphopantothenate + L-cysteine + CTP = N-[(R)-4-phosphopantothenoyl]-L-cysteine + CMP + diphosphate + H(+) [RHEA:19397]
Step 4 of 5: pantetheine-phosphate adenylyltransferase (EC 2.7.7.3). Genes: coaD (GOQ30_16080, A0A6I4IUY6)
  (R)-4'-phosphopantetheine + ATP + H(+) = 3'-dephospho-CoA + diphosphate [RHEA:19801]
Step 5 of 5: dephospho-CoA kinase (EC 2.7.1.24). Genes: coaE (GOQ30_15015, A0A6I4IUB5)
  3'-dephospho-CoA + ATP = ADP + CoA + H(+) [RHEA:18245]

Pathway: coenzyme A biosynthesis (cofactor biosynthesis) in Flavobacterium profundi.
